One subsystem of EMBL GEMs Hyphomonas neptunium ATCC 15444, a genome-scale metabolic model of Hyphomonas neptunium ATCC 15444: 11 reactions and 13 genes.
The model file names no subsystems; reactions are grouped by the subsystem or pathway that their identifiers have in BiGG, VMH, KEGG or MetaCyc, so a group may be only a fragment of its pathway.

1. Oxoglutarate dehydrogenase (dihydrolipoamide S-succinyltransferase), EC 2.3.1.61
   CoA + S Succinyldihydrolipoamide => Succinyl-CoA + Dihydrolipoamide  (cytosol)
   Genes: WP_011645343.1

2. Succinyl-CoA synthetase (ADP-forming), EC 6.2.1.5
   ATP + CoA + Succinate <=> ADP + Phosphate + Succinyl-CoA  (cytosol)
   Genes: WP_011645340.1 and WP_011645341.1

3. Fumarase, EC 4.2.1.2
   Fumarate + H2O <=> L-Malate  (cytosol)
   Genes: WP_011647925.1

4. Malate dehydrogenase, EC 1.1.1.37
   L-Malate + NAD+ <=> H+ + NADH + Oxaloacetate  (cytosol)
   Genes: WP_011648189.1

5. Citrate synthase, EC 2.3.3.3
   Acetyl-CoA + H2O + Oxaloacetate => Citrate + CoA + H+  (cytosol)
   Genes: WP_011646786.1 or WP_011648419.1 or WP_011648420.1

6. Aconitase, EC 4.2.1.3
   Citrate <=> Isocitrate  (cytosol)
   Genes: WP_011648479.1

7. Aconitase (half-reaction B, Isocitrate hydro-lyase), EC 4.2.1.3
   Cis-Aconitate + H2O <=> Isocitrate  (cytosol)
   Genes: WP_011648479.1

8. Isocitrate dehydrogenase (NADP), EC 1.1.1.42
   Isocitrate + NADP+ <=> 2-Oxoglutarate + CO2 + NADPH  (cytosol)
   Genes: WP_011646195.1

9. 2-Oxogluterate dehydrogenase, EC 2.3.1.61
   2-Oxoglutarate + CoA + NAD+ => CO2 + NADH + Succinyl-CoA  (cytosol)
   Genes: WP_011645342.1 and WP_011645343.1 and WP_011645438.1

10. Aconitase (half-reaction A, Citrate hydro-lyase), EC 4.2.1.3
   Citrate <=> Cis-Aconitate + H2O  (cytosol)
   Genes: WP_011648479.1

11. Citrate lyase, EC 4.1.3.6
   Citrate => Acetate + Oxaloacetate  (cytosol)
   Genes: WP_011646118.1

Genes: WP_011648479.1, WP_011645343.1, WP_011645342.1, WP_011645438.1, WP_011646118.1, WP_011646786.1, WP_011648419.1, WP_011648420.1, WP_011647925.1, WP_011646195.1, WP_011648189.1, WP_011645340.1, WP_011645341.1

Subsystem: Citric Acid Cycle